A KEGG organism pathway
Organism: Shigella sonnei Ss046 (Prokaryotes > Bacteria > Enterobacteria > Shigella)
Derived from the reference map by orthology, which does not show that the pathway is active here.

[Reaction sequence 1]
Step 1: Pyruvate => (S)-2-Acetolactate. (S)-2-Acetolactate + CO2 <=> 2 Pyruvate (R00226, EC 2.2.1.6). Catalysed by acetolactate synthase I/II/III large subunit: ilvI (SSON_0084), ilvG (SSON_3939), ilvB (SSON_3625); acetolactate synthase I/III small subunit: ilvH (SSON_0085), ilvN (SSON_3624); acetolactate synthase II small subunit: ilvM (SSON_3940).
Step 2: (S)-2-Acetolactate <=> 3-Hydroxy-3-methyl-2-oxobutanoic acid (R05071, EC 1.1.1.86). Catalysed by ketol-acid reductoisomerase: ilvC (SSON_3945).
Step 3: 3-Hydroxy-3-methyl-2-oxobutanoic acid <=> (R)-2,3-Dihydroxy-3-methylbutanoate. (R)-2,3-Dihydroxy-3-methylbutanoate + NADP+ <=> 3-Hydroxy-3-methyl-2-oxobutanoic acid + NADPH + H+ (R04440, EC 1.1.1.86). Catalysed by ketol-acid reductoisomerase: ilvC.
- Alternative to steps 2-3: (S)-2-Acetolactate => (R)-2,3-Dihydroxy-3-methylbutanoate. (R)-2,3-Dihydroxy-3-methylbutanoate + NADP+ <=> (S)-2-Acetolactate + NADPH + H+ (R04439, EC 1.1.1.86). Catalysed by ketol-acid reductoisomerase: ilvC.
Step 4: (R)-2,3-Dihydroxy-3-methylbutanoate => 3-Methyl-2-oxobutanoic acid. (R)-2,3-Dihydroxy-3-methylbutanoate <=> 3-Methyl-2-oxobutanoic acid + H2O (R04441, EC 4.2.1.9). Catalysed by dihydroxy-acid dehydratase: ilvD (SSON_3942).
Step 5: 3-Methyl-2-oxobutanoic acid => L-Valine. L-Valine + 2-Oxoglutarate <=> 3-Methyl-2-oxobutanoic acid + L-Glutamate (R01214, EC 2.6.1.42). Catalysed by branched-chain amino acid aminotransferase: ilvE (SSON_3941).
Step 6: New starting compound: 2-Oxobutanoate => (S)-2-Aceto-2-hydroxybutanoate. Pyruvate + 2-Oxobutanoate <=> (S)-2-Aceto-2-hydroxybutanoate + CO2 (R08648, EC 2.2.1.6). Catalysed by acetolactate synthase I/II/III large subunit: ilvI, ilvG, ilvB; acetolactate synthase I/III small subunit: ilvH, ilvN; acetolactate synthase II small subunit: ilvM.
Step 7: (S)-2-Aceto-2-hydroxybutanoate <=> (R)-3-Hydroxy-3-methyl-2-oxopentanoate (R05069, EC 1.1.1.86). Catalysed by ketol-acid reductoisomerase: ilvC.
Step 8: (R)-3-Hydroxy-3-methyl-2-oxopentanoate <=> (R)-2,3-Dihydroxy-3-methylpentanoate. (R)-2,3-Dihydroxy-3-methylpentanoate + NADP+ <=> (R)-3-Hydroxy-3-methyl-2-oxopentanoate + NADPH + H+ (R05068, EC 1.1.1.86). Catalysed by ketol-acid reductoisomerase: ilvC.
Step 9: (R)-2,3-Dihydroxy-3-methylpentanoate => (S)-3-Methyl-2-oxopentanoic acid. (R)-2,3-Dihydroxy-3-methylpentanoate <=> (S)-3-Methyl-2-oxopentanoic acid + H2O (R05070, EC 4.2.1.9). Catalysed by dihydroxy-acid dehydratase: ilvD.
Step 10: (S)-3-Methyl-2-oxopentanoic acid => L-Isoleucine. L-Isoleucine + 2-Oxoglutarate <=> (S)-3-Methyl-2-oxopentanoic acid + L-Glutamate (R02199, EC 2.6.1.42). Catalysed by branched-chain amino acid aminotransferase: ilvE.

[Reaction sequence 2]
Step 1: 3-Methyl-2-oxobutanoic acid + Acetyl-CoA => alpha-Isopropylmalate. alpha-Isopropylmalate + CoA <=> Acetyl-CoA + 3-Methyl-2-oxobutanoic acid + H2O (R01213, EC 2.3.3.13). Catalysed by 2-isopropylmalate synthase: leuA (SSON_0081).
Step 2: alpha-Isopropylmalate <=> (2R,3S)-3-Isopropylmalate. alpha-Isopropylmalate <=> 2-Isopropylmaleate + H2O (R03968, EC 4.2.1.33). Catalysed by 3-isopropylmalate/(R)-2-methylmalate dehydratase large subunit: leuC (SSON_0079); 3-isopropylmalate/(R)-2-methylmalate dehydratase small subunit: leuD (SSON_0078). Then: (2R,3S)-3-Isopropylmalate <=> 2-Isopropylmaleate + H2O (R04001, EC 4.2.1.33). Catalysed by 3-isopropylmalate/(R)-2-methylmalate dehydratase large subunit: leuC; 3-isopropylmalate/(R)-2-methylmalate dehydratase small subunit: leuD.
Step 3: (2R,3S)-3-Isopropylmalate => 4-Methyl-2-oxopentanoate. (2R,3S)-3-Isopropylmalate + NAD+ <=> (2S)-2-Isopropyl-3-oxosuccinate + NADH + H+ (R04426, EC 1.1.1.85). Catalysed by 3-isopropylmalate dehydrogenase: leuB (SSON_0080). Then: 4-Methyl-2-oxopentanoate + CO2 <=> (2S)-2-Isopropyl-3-oxosuccinate (R01652). Non-enzymatic.

[Reaction sequence 3 (genes listed for only part of it)]
Step 1: Pyruvate => (R)-2-Methylmalate. Reaction R07399. No gene is listed for this step.
Step 2: (R)-2-Methylmalate => 2-Methylmaleate. (R)-2-Methylmalate <=> 2-Methylmaleate + H2O (R03896, EC 4.2.1.35). Catalysed by 3-isopropylmalate/(R)-2-methylmalate dehydratase large subunit: leuC; 3-isopropylmalate/(R)-2-methylmalate dehydratase small subunit: leuD.
Step 3: 2-Methylmaleate => D-erythro-3-Methylmalate. 2-Methylmaleate + H2O <=> D-erythro-3-Methylmalate (R03898, EC 4.2.1.35). Catalysed by 3-isopropylmalate/(R)-2-methylmalate dehydratase large subunit: leuC; 3-isopropylmalate/(R)-2-methylmalate dehydratase small subunit: leuD.
Step 4: D-erythro-3-Methylmalate => 2-Oxobutanoate. 2-Oxobutanoate + CO2 + NADH + H+ <=> D-erythro-3-Methylmalate + NAD+ (R00994, EC 1.1.1.85). Catalysed by 3-isopropylmalate dehydrogenase: leuB.

[Further reactions]
- L-Threonine => 2-Oxobutanoate. L-Threonine <=> 2-Oxobutanoate + Ammonia (R00996, EC 4.3.1.19). Catalysed by threonine dehydratase: tdcB (SSON_3274), ilvA (SSON_3943).
- 3-Methyl-2-oxobutanoic acid <=> L-Valine. L-Valine + Pyruvate <=> 3-Methyl-2-oxobutanoic acid + L-Alanine (R01215, EC 2.6.1.66). Catalysed by alanine-synthesizing transaminase: SSON_2347.
- L-Leucine <=> 4-Methyl-2-oxopentanoate. L-Leucine + 2-Oxoglutarate <=> 4-Methyl-2-oxopentanoate + L-Glutamate (R01090, EC 2.6.1.42). Catalysed by branched-chain amino acid aminotransferase: ilvE.

Name of this pathway: Valine, leucine and isoleucine biosynthesis - Shigella sonnei Ss046
KEGG pathway ssn00290
Class: Metabolism > Amino acid metabolism

[Modules complete in this genome]
- Valine/isoleucine biosynthesis, pyruvate => valine / 2-oxobutanoate => isoleucine (M00019)
- Isoleucine biosynthesis, threonine => 2-oxobutanoate => isoleucine (M00570)
- Leucine biosynthesis, 2-oxoisovalerate => 2-oxoisocaproate (M00432)
